Protein lipoylation via endogenous pathway in Rosistilla ulvae

Class: Protein modification. Proteins placed by automatic annotation (unreviewed entries).

Sub-pathway: protein N(6)-(lipoyl)lysine from octanoyl-[acyl-carrier-protein]
Step 2 of 2: lipoyl synthase (EC 2.8.1.8). Genes: lipA (EC9_53210, A0A517M894)
  [[Fe-S] cluster scaffold protein carrying a second [4Fe-4S](2+) cluster] + N(6)-octanoyl-L-lysyl-[protein] + 2 oxidized [2Fe-2S]-[ferredoxin] + 2 S-adenosyl-L-methionine + 4 H(+) = [[Fe-S] cluster scaffold protein] + N(6)-[(R)-dihydrolipoyl]-L-lysyl-[protein] + 4 Fe(3+) + 2 hydrogen sulfide + 2 5'-deoxyadenosine + 2 L-methionine + 2 reduced [2Fe-2S]-[ferredoxin] [RHEA:16585]
